Arginine and proline metabolism in Nocardiopsis ganjiahuensis DSM 45031
Subsystem of EMBL GEMs Nocardiopsis ganjiahuensis DSM 45031, a genome-scale metabolic model of Nocardiopsis ganjiahuensis DSM 45031. It holds 33 reactions and 37 genes.
The model file names no subsystems; reactions are grouped by the subsystem or pathway that their identifiers have in BiGG, VMH, KEGG or MetaCyc, so a group may be only a fragment of its pathway.

1. Acetylornithine deacetylase, EC 3.5.1.16
   N2-Acetyl-L-ornithine + H2O → Acetate + Ornithine  (cytosol)
   Genes: WP_017588375.1 or WP_017588832.1

2. Ornithine carbamoyltransferase, EC 2.1.3.3
   Carbamoyl phosphate + Ornithine ⇌ L-Citrulline + H+ + Phosphate  (cytosol)
   Genes: WP_017590442.1

3. Argininosuccinate synthase, EC 6.3.4.5
   L-Aspartate + ATP + L-Citrulline → AMP + N(omega)-(L-Arginino)succinate + H+ + Diphosphate  (cytosol)
   Genes: WP_017584832.1

4. Argininosuccinate lyase, EC 4.3.2.1
   N(omega)-(L-Arginino)succinate ⇌ L-Arginine + Fumarate  (cytosol)
   Genes: WP_017584832.1 or WP_017590444.1

5. L Arginine pyruvate transaminase, EC 2.6.1.84
   L-Arginine + Pyruvate ⇌ L-Alanine + 2-Oxoarginine  (cytosol)

6. Oxoarginine decarboxylase, EC 4.1.1.75
   H+ + 2-Oxoarginine → CO2 + 4-Guanidinobutanal  (cytosol)
   Genes: WP_017585734.1

7. 4 Guanidinobutanoate, EC 1.2.1.54
   H2O + NAD+ + 4-Guanidinobutanal → 2 H+ + NADH + 4 Guanidinobutanoate  (cytosol)

8. 4-Guanidinobutanoate amidinohydrolase, EC 3.5.3.7
   H2O + 4 Guanidinobutanoate → 4-Aminobutanoate + Urea  (cytosol)
   Genes: WP_017586647.1

9. 4-aminobutyrate transaminase, EC 2.6.1.19
   4-Aminobutanoate + 2-Oxoglutarate → L-Glutamate + Succinic semialdehyde  (cytosol)
   Genes: WP_017585035.1 or WP_017587980.1

10. N-acetylglutamate synthase, EC 2.3.1.1
   Acetyl-CoA + L-Glutamate → N-Acetyl-L-glutamate + CoA + H+  (cytosol)
   Genes: WP_017588289.1 or WP_017590439.1

11. Acetylglutamate kinase, EC 2.7.2.8
   N-Acetyl-L-glutamate + ATP → N-Acetyl-L-glutamyl 5-phosphate + ADP  (cytosol)
   Genes: WP_051049818.1

12. N-acetyl-g-glutamyl-phosphate reductase, EC 1.2.1.38
   N-Acetyl-L-glutamate 5-semialdehyde + NADP+ + Phosphate ⇌ N-Acetyl-L-glutamyl 5-phosphate + H+ + NADPH  (cytosol)
   Genes: WP_017590438.1

13. Acetylornithine transaminase, EC 2.6.1.11
   N2-Acetyl-L-ornithine + 2-Oxoglutarate ⇌ N-Acetyl-L-glutamate 5-semialdehyde + L-Glutamate  (cytosol)
   Genes: WP_017590441.1

14. N-acetylornithine deacetylase
   N-Acetyl-L-glutamate 5-semialdehyde + H2O → Acetate + L-Glutamate 5-semialdehyde  (cytosol)
   Genes: WP_017588375.1 or WP_017588832.1

15. L-glutamate 5-semialdehyde dehydratase (spontaneous)
   L-Glutamate 5-semialdehyde → 1-Pyrroline-5-carboxylate + H+ + H2O  (cytosol)
   Genes: none (spontaneous)

16. 1-pyrroline-5-carboxylate dehydrogenase, EC 1.5.1.12
   1-Pyrroline-5-carboxylate + 2 H2O + NAD+ → L-Glutamate + H+ + NADH  (cytosol)
   Genes: WP_017585443.1 or WP_017590694.1 or WP_017590781.1

17. Glutamate 5-kinase, EC 2.7.2.11
   ATP + L-Glutamate → ADP + L-Glutamate 5-phosphate  (cytosol)
   Genes: WP_026118845.1

18. Glutamate-5-semialdehyde dehydrogenase, EC 1.2.1.41
   L-Glutamate 5-phosphate + H+ + NADPH → L-Glutamate 5-semialdehyde + NADP+ + Phosphate  (cytosol)
   Genes: WP_017584685.1

19. Glutamate 5 semialdehyde dehydrogenase, EC 1.2.1.41
   L-Glutamate 5-phosphate + H+ + NADH → L-Glutamate 5-semialdehyde + NAD+ + Phosphate  (cytosol)
   Genes: WP_017584685.1

20. Pyrroline-5-carboxylate reductase, EC 1.5.1.2
   1-Pyrroline-5-carboxylate + 2 H+ + NADPH → NADP+ + L-Proline  (cytosol)
   Genes: WP_017588301.1

21. Proline dehydrogenase, EC 1.5.99.8
   FAD + L-Proline → 1-Pyrroline-5-carboxylate + FADH2 + H+  (cytosol)
   Genes: WP_017585443.1 or WP_017590781.1 or WP_026119866.1

22. Pyrroline-5-carboxylate reductase(nadh), EC 1.5.99.8
   1-Pyrroline-5-carboxylate + 2 H+ + NADH → NAD+ + L-Proline  (cytosol)
   Genes: WP_017588301.1

23. Succinate-semialdehyde dehydrogenase (NAD), EC 1.2.1.24
   H2O + NAD+ + Succinic semialdehyde → 2 H+ + NADH + Succinate  (cytosol)
   Genes: WP_017587479.1 or WP_017587981.1 or WP_017589656.1 or WP_017589764.1

24. Succinate-semialdehyde dehydrogenase (NADP), EC 1.2.1.79
   H2O + NADP+ + Succinic semialdehyde → 2 H+ + NADPH + Succinate  (cytosol)
   Genes: WP_017584734.1 or WP_017584987.1 or WP_017587981.1 or WP_017589201.1 or WP_017589656.1 or WP_017589764.1

25. Ornithine cyclodeaminase, EC 4.3.1.12
   Ornithine → Ammonium + L-Proline  (cytosol)
   Genes: WP_017590720.1

26. Ornithine transaminase, EC 2.6.1.13
   2-Oxoglutarate + Ornithine → L-Glutamate + L-Glutamate 5-semialdehyde  (cytosol)
   Genes: WP_017589392.1

27. Adenosylmethionine decarboxylase, EC 4.1.1.50
   S-Adenosyl-L-methionine + H+ → S-Adenosylmethioninamine + CO2  (cytosol)

28. Spermidine synthase, EC 2.5.1.16
   S-Adenosylmethioninamine + Putrescine → 5-Methylthioadenosine + H+ + Spermidine  (cytosol)
   Genes: WP_017590287.1

29. Methylthioadenosine nucleosidase, EC 3.2.2.9
   5-Methylthioadenosine + H2O → 5-Methylthio-D-ribose + Adenine  (cytosol)

30. Aminopeptidase (pro-gly)
   H2O + L-Prolinylglycine → Glycine + L-Proline  (cytosol)
   Genes: WP_083936497.1

31. Carbamoyl-phosphate synthase (glutamine-hydrolysing), EC 6.3.5.5
   2 ATP + L-Glutamine + H2O + Bicarbonate → 2 ADP + Carbamoyl phosphate + L-Glutamate + 2 H+ + Phosphate  (cytosol)
   Genes: WP_017590402.1 or WP_026119825.1

32. Putrescine Transaminase, EC 2.6.1.82
   2-Oxoglutarate + Putrescine → 4-Aminobutanal + L-Glutamate  (cytosol)
   Genes: WP_017587980.1

33. Aminobutyraldehyde dehydrogenase, EC 1.2.1.3
   4-Aminobutanal + H2O + NAD+ → 4-Aminobutanoate + 2 H+ + NADH  (cytosol)
   Genes: WP_017588875.1 or WP_017590273.1 or WP_040702291.1